Fatty acid biosynthesis in Neophocaena asiaeorientalis asiaeorientalis

Class: Lipid metabolism. Proteins placed by automatic annotation (unreviewed entries).

Member: 3-hydroxyacyl-[acyl-carrier-protein] dehydratase (EC 4.2.1.59); 3-oxoacyl-[acyl-carrier-protein] reductase (EC 1.1.1.100); beta-ketoacyl-[acyl-carrier-protein] synthase I (EC 2.3.1.41); [acyl-carrier-protein] S-malonyltransferase (EC 2.3.1.39); enoyl-[acyl-carrier-protein] reductase (NADPH, Re-specific) (EC 1.3.1.39); enoyl-[acyl-carrier-protein] reductase (EC 1.3.1.104); oleoyl-[acyl-carrier-protein] hydrolase (EC 3.1.2.14); [acyl-carrier-protein] S-acetyltransferase (EC 2.3.1.38). Genes: FASN (A0A341CQ66)
  a (3R)-hydroxyacyl-[ACP] = a (2E)-enoyl-[ACP] + H2O [RHEA:13097]
  (3R)-hydroxydecanoyl-[ACP] = (2E)-decenoyl-[ACP] + H2O [RHEA:41860]
  a (3R)-hydroxyacyl-[ACP] + NADP(+) = a 3-oxoacyl-[ACP] + NADPH + H(+) [RHEA:17397]
  a fatty acyl-[ACP] + malonyl-[ACP] + H(+) = a 3-oxoacyl-[ACP] + holo-[ACP] + CO2 [RHEA:22836]
  holo-[ACP] + malonyl-CoA = malonyl-[ACP] + CoA [RHEA:41792]
  dodecanoyl-[ACP] + malonyl-[ACP] + H(+) = 3-oxotetradecanoyl-[ACP] + holo-[ACP] + CO2 [RHEA:41884]
  octanoyl-[ACP] + malonyl-[ACP] + H(+) = 3-oxodecanoyl-[ACP] + holo-[ACP] + CO2 [RHEA:41852]
  decanoyl-[ACP] + malonyl-[ACP] + H(+) = 3-oxododecanoyl-[ACP] + holo-[ACP] + CO2 [RHEA:41868]
  hexanoyl-[ACP] + malonyl-[ACP] + H(+) = 3-oxooctanoyl-[ACP] + holo-[ACP] + CO2 [RHEA:41836]
  tetradecanoyl-[ACP] + malonyl-[ACP] + H(+) = 3-oxohexadecanoyl-[ACP] + holo-[ACP] + CO2 [RHEA:41900]
  butanoyl-[ACP] + malonyl-[ACP] + H(+) = 3-oxohexanoyl-[ACP] + holo-[ACP] + CO2 [RHEA:41820]
  a 2,3-saturated acyl-[ACP] + NADP(+) = a (2E)-enoyl-[ACP] + NADPH + H(+) [RHEA:22564]
  (3R)-hydroxyhexadecanoyl-[ACP] = (2E)-hexadecenoyl-[ACP] + H2O [RHEA:41908]
  (3R)-hydroxyoctanoyl-[ACP] = (2E)-octenoyl-[ACP] + H2O [RHEA:41844]
  3-oxohexadecanoyl-[ACP] + NADPH + H(+) = (3R)-hydroxyhexadecanoyl-[ACP] + NADP(+) [RHEA:41904]
  3-oxobutanoyl-[ACP] + NADPH + H(+) = (3R)-hydroxybutanoyl-[ACP] + NADP(+) [RHEA:41804]
  (3R)-hydroxydodecanoyl-[ACP] = (2E)-dodecenoyl-[ACP] + H2O [RHEA:41876]
  (3R)-hydroxybutanoyl-[ACP] = (2E)-butenoyl-[ACP] + H2O [RHEA:41808]
  (2E)-butenoyl-[ACP] + NADPH + H(+) = butanoyl-[ACP] + NADP(+) [RHEA:41812]
  3-oxohexanoyl-[ACP] + NADPH + H(+) = (3R)-hydroxyhexanoyl-[ACP] + NADP(+) [RHEA:41824]
  hexadecanoyl-[ACP] + malonyl-[ACP] + H(+) = 3-oxooctadecanoyl-[ACP] + holo-[ACP] + CO2 [RHEA:41916]
  (3R)-hydroxytetradecanoyl-[ACP] = (2E)-tetradecenoyl-[ACP] + H2O [RHEA:41892]
  (3R)-hydroxyhexanoyl-[ACP] = (2E)-hexenoyl-[ACP] + H2O [RHEA:41828]
  3-oxodecanoyl-[ACP] + NADPH + H(+) = (3R)-hydroxydecanoyl-[ACP] + NADP(+) [RHEA:41856]
  3-oxooctanoyl-[ACP] + NADPH + H(+) = (3R)-hydroxyoctanoyl-[ACP] + NADP(+) [RHEA:41840]
  3-oxododecanoyl-[ACP] + NADPH + H(+) = (3R)-hydroxydodecanoyl-[ACP] + NADP(+) [RHEA:41872]
  (2E)-octadecenoyl-[ACP] + NADPH + H(+) = octadecanoyl-[ACP] + NADP(+) [RHEA:41928]
  (2E)-tetradecenoyl-[ACP] + NADPH + H(+) = tetradecanoyl-[ACP] + NADP(+) [RHEA:41896]
  (2E)-hexenoyl-[ACP] + NADPH + H(+) = hexanoyl-[ACP] + NADP(+) [RHEA:41832]
  (2E)-hexadecenoyl-[ACP] + NADPH + H(+) = hexadecanoyl-[ACP] + NADP(+) [RHEA:41912]
  acetyl-[ACP] + malonyl-[ACP] + H(+) = 3-oxobutanoyl-[ACP] + holo-[ACP] + CO2 [RHEA:41800]
  3-oxotetradecanoyl-[ACP] + NADPH + H(+) = (3R)-hydroxytetradecanoyl-[ACP] + NADP(+) [RHEA:41888]
  (2E)-decenoyl-[ACP] + NADPH + H(+) = decanoyl-[ACP] + NADP(+) [RHEA:41864]
  (2E)-dodecenoyl-[ACP] + NADPH + H(+) = dodecanoyl-[ACP] + NADP(+) [RHEA:41880]
  tetradecanoyl-[ACP] + H2O = tetradecanoate + holo-[ACP] + H(+) [RHEA:30123]
  hexadecanoyl-[ACP] + H2O = hexadecanoate + holo-[ACP] + H(+) [RHEA:41932]
  (2E)-octenoyl-[ACP] + NADPH + H(+) = octanoyl-[ACP] + NADP(+) [RHEA:41848]
  (3R)-hydroxyoctadecanoyl-[ACP] = (2E)-octadecenoyl-[ACP] + H2O [RHEA:41924]
  holo-[ACP] + acetyl-CoA = acetyl-[ACP] + CoA [RHEA:41788]
  3-oxooctadecanoyl-[ACP] + NADPH + H(+) = (3R)-hydroxyoctadecanoyl-[ACP] + NADP(+) [RHEA:41920]
Member: beta-ketoacyl-[acyl-carrier-protein] synthase I (EC 2.3.1.41). Genes: OXSM (A0A341AVD7)
  a fatty acyl-[ACP] + malonyl-[ACP] + H(+) = a 3-oxoacyl-[ACP] + holo-[ACP] + CO2 [RHEA:22836]
  octanoyl-[ACP] + malonyl-[ACP] + H(+) = 3-oxodecanoyl-[ACP] + holo-[ACP] + CO2 [RHEA:41852]
  dodecanoyl-[ACP] + malonyl-[ACP] + H(+) = 3-oxotetradecanoyl-[ACP] + holo-[ACP] + CO2 [RHEA:41884]
  tetradecanoyl-[ACP] + malonyl-[ACP] + H(+) = 3-oxohexadecanoyl-[ACP] + holo-[ACP] + CO2 [RHEA:41900]
  decanoyl-[ACP] + malonyl-[ACP] + H(+) = 3-oxododecanoyl-[ACP] + holo-[ACP] + CO2 [RHEA:41868]
  hexanoyl-[ACP] + malonyl-[ACP] + H(+) = 3-oxooctanoyl-[ACP] + holo-[ACP] + CO2 [RHEA:41836]
  butanoyl-[ACP] + malonyl-[ACP] + H(+) = 3-oxohexanoyl-[ACP] + holo-[ACP] + CO2 [RHEA:41820]
Member: very-long-chain 3-oxoacyl-CoA synthase (EC 2.3.1.199). Genes: ELOVL1 (A0A341BCA0), ELOVL4 (A0A341CFB0), ELOVL7 (A0A341D5A7)
  a very-long-chain acyl-CoA + malonyl-CoA + H(+) = a very-long-chain 3-oxoacyl-CoA + CO2 + CoA [RHEA:32727]
Member: very-long-chain 3-oxoacyl-CoA synthase (EC 2.3.1.199). Genes: LOC112397675 (A0A341B7P4)
  a very-long-chain acyl-CoA + malonyl-CoA + H(+) = a very-long-chain 3-oxoacyl-CoA + CO2 + CoA [RHEA:32727]
  hexadecanoyl-CoA + malonyl-CoA + H(+) = 3-oxooctadecanoyl-CoA + CO2 + CoA [RHEA:35315]
  (9Z,12Z)-octadecadienoyl-CoA + malonyl-CoA + H(+) = (11Z,14Z)-3-oxoicosa-11,14-dienoyl-CoA + CO2 + CoA [RHEA:36503]
  (9Z,12Z,15Z)-octadecatrienoyl-CoA + malonyl-CoA + H(+) = (11Z,14Z,17Z)-3-oxoeicosatrienoyl-CoA + CO2 + CoA [RHEA:36523]
  (9Z)-octadecenoyl-CoA + malonyl-CoA + H(+) = 3-oxo-(11Z)-eicosenoyl-CoA + CO2 + CoA [RHEA:36511]
  (9Z)-hexadecenoyl-CoA + malonyl-CoA + H(+) = 3-oxo-(11Z)-octadecenoyl-CoA + CO2 + CoA [RHEA:39675]
  dodecanoyl-CoA + malonyl-CoA + H(+) = 3-oxotetradecanoyl-CoA + CO2 + CoA [RHEA:60140]
  tetradecanoyl-CoA + malonyl-CoA + H(+) = 3-oxohexadecanoyl-CoA + CO2 + CoA [RHEA:39167]
Member: [acyl-carrier-protein] S-malonyltransferase (EC 2.3.1.39). Genes: MCAT (A0A341AS49)
  holo-[ACP] + malonyl-CoA = malonyl-[ACP] + CoA [RHEA:41792]
Member: very-long-chain (3R)-3-hydroxyacyl-CoA dehydratase (EC 4.2.1.134). Genes: HACD3 (A0A341AJZ7), HACD1 (A0A341BUH3), HACD4 (A0A341CB12), HACD2 (A0A341CBY2)
  a very-long-chain (3R)-3-hydroxyacyl-CoA = a very-long-chain (2E)-enoyl-CoA + H2O [RHEA:45812]
  (3R)-hydroxyhexadecanoyl-CoA = (2E)-hexadecenoyl-CoA + H2O [RHEA:39159]
